Pathway: Arginine biosynthesis - Actinomarinicola tropica
KEGG pathway atq00220
Organism: Actinomarinicola tropica (Prokaryotes > Bacteria > Actinomycetota > Actinomarinicola)
The steps and any description are KEGG's general ones. This genome's genes are matched to them by orthology.
Class: Metabolism > Amino acid metabolism

Ornithine biosynthesis, glutamate => ornithine (module M00028, complete in this genome):
1. L-Glutamate => N-Acetyl-L-glutamate. Acetyl-CoA + L-Glutamate <=> CoA + N-Acetyl-L-glutamate (R00259, EC 2.3.1.1). Catalysed by glutamate N-acetyltransferase / amino-acid N-acetyltransferase: argJ (GH723_08895).
2. N-Acetyl-L-glutamate => N-Acetyl-L-glutamate 5-phosphate. ATP + N-Acetyl-L-glutamate <=> ADP + N-Acetyl-L-glutamate 5-phosphate (R02649, EC 2.7.2.8). Catalysed by acetylglutamate kinase: argB (GH723_08900).
3. N-Acetyl-L-glutamate 5-phosphate => N-Acetyl-L-glutamate 5-semialdehyde. N-Acetyl-L-glutamate 5-semialdehyde + Orthophosphate + NADP+ <=> N-Acetyl-L-glutamate 5-phosphate + NADPH + H+ (R03443, EC 1.2.1.38). Catalysed by N-acetyl-gamma-glutamyl-phosphate reductase: GH723_08890.
4. N-Acetyl-L-glutamate 5-semialdehyde => N-Acetylornithine. N-Acetylornithine + 2-Oxoglutarate <=> N-Acetyl-L-glutamate 5-semialdehyde + L-Glutamate (R02283, EC 2.6.1.11). Catalysed by acetylornithine/N-succinyldiaminopimelate aminotransferase: GH723_08905.
5. N-Acetylornithine <=> L-Ornithine. N-Acetylornithine + L-Glutamate <=> L-Ornithine + N-Acetyl-L-glutamate (R02282, EC 2.3.1.35). Catalysed by glutamate N-acetyltransferase / amino-acid N-acetyltransferase: argJ.

Arginine biosynthesis, ornithine => arginine (module M00844, complete in this genome):
1. Carbamoyl phosphate + L-Ornithine => L-Citrulline. Carbamoyl phosphate + L-Ornithine <=> Orthophosphate + L-Citrulline (R01398, EC 2.1.3.3). Catalysed by ornithine carbamoyltransferase: argF (GH723_08910).
2. L-Citrulline + L-Aspartate => N-(L-Arginino)succinate. ATP + L-Citrulline + L-Aspartate <=> AMP + Diphosphate + N-(L-Arginino)succinate (R01954, EC 6.3.4.5). Catalysed by argininosuccinate synthase: argG (GH723_08920).
3. N-(L-Arginino)succinate => L-Arginine + Fumarate. N-(L-Arginino)succinate <=> Fumarate + L-Arginine (R01086, EC 4.3.2.1). Catalysed by argininosuccinate lyase: argH (GH723_08925).

Ornithine-ammonia cycle (module M00978, partly present):
1. Ammonia => L-Glutamine. ATP + L-Glutamate + Ammonia <=> ADP + Orthophosphate + L-Glutamine (R00253, EC 6.3.1.2). Catalysed by glutamine synthetase: GH723_16300, GH723_16305.
2. L-Glutamine => Carbamoyl phosphate. 2 ATP + L-Glutamine + HCO3- + H2O <=> 2 ADP + Orthophosphate + L-Glutamate + Carbamoyl phosphate (R00575, EC 6.3.5.5). Catalysed by carbamoyl-phosphate synthase large subunit: carB (GH723_08750); carbamoyl-phosphate synthase small subunit: carA (GH723_08745).
3. Carbamoyl phosphate => L-Citrulline. Reaction R01398 (argF), as in step 1 of module M00844.
4. L-Citrulline => N-(L-Arginino)succinate. Reaction R01954 (argG), as in step 2 of module M00844.
5. N-(L-Arginino)succinate => L-Arginine. Reaction R01086 (argH), as in step 3 of module M00844.
6. L-Arginine => CO2 + Ammonia. Reaction R13308. No gene is listed for this step.

Further reactions:
- L-Glutamate <=> Ammonia. L-Glutamate + NADP+ + H2O <=> 2-Oxoglutarate + Ammonia + NADPH + H+ (R00248, EC 1.4.1.4). Catalysed by glutamate dehydrogenase (NADP+): GH723_00290.
- L-Glutamine => Ammonia. L-Glutamine + H2O <=> L-Glutamate + Ammonia (R00256, EC 3.5.1.2, 6.3.5.5). Catalysed by carbamoyl-phosphate synthase large subunit: carB; carbamoyl-phosphate synthase small subunit: carA; phosphoribosylformylglycinamidine synthase subunit PurQ / glutaminase: purQ (GH723_17585).
- 2-Oxoglutarate => L-Glutamate. L-Aspartate + 2-Oxoglutarate <=> Oxaloacetate + L-Glutamate (R00355, EC 2.6.1.1). Catalysed by aspartate aminotransferase: GH723_05930.

Modules complete in this genome:
- Ornithine biosynthesis, glutamate => ornithine (M00028)
- Arginine biosynthesis, ornithine => arginine (M00844)
